CTP biosynthesis via de novo pathway in Marinobacter manganoxydans MnI7-9

Class: Pyrimidine metabolism. Proteins placed by automatic annotation (unreviewed entries).

Sub-pathway: UDP from UMP (UMPK route)
Step 1 of 1: UMP kinase (EC 2.7.4.22). Genes: pyrH (KYE_03405, G6YP77)
  UMP + ATP = UDP + ADP [RHEA:24400]

Sub-pathway: CTP from UDP
Step 2 of 2: CTP synthase (glutamine hydrolyzing) (EC 6.3.4.2). Genes: pyrG (KYE_10208, G6YT51)
  UTP + L-glutamine + ATP + H2O = CTP + L-glutamate + ADP + phosphate + 2 H(+) [RHEA:26426]
  UTP + NH4(+) + ATP = CTP + ADP + phosphate + 2 H(+) [RHEA:16597]
  L-glutamine + H2O = L-glutamate + NH4(+) [RHEA:15889]
